Myo-inositol biosynthesis in Plasmodium malariae

Class: Polyol metabolism. Proteins placed by automatic annotation (unreviewed entries).

Sub-pathway: myo-inositol from D-glucose 6-phosphate
Step 1 of 2: inositol-3-phosphate synthase (EC 5.5.1.4). Genes: INO1 (PMUG01_10032900, A0A1D3RIV9)
  D-glucose 6-phosphate = 1D-myo-inositol 3-phosphate [RHEA:10716]
